Vesicle trafficking > Golgi-ER retrograde trafficking > Coat protein I (COPI) coatomer machinery > coat protein complex > cargo adaptor F-subcomplex > subunit gamma
Solanum lycopersicum, MapMan bin assignment (PLAZA 5.0)

Identifier: 22.2.1.1.4.2
Parent bin: Vesicle trafficking > Golgi-ER retrograde trafficking > Coat protein I (COPI) coatomer machinery > coat protein complex > cargo adaptor F-subcomplex

Genes assigned to this bin (1):
- LOC101263943 (coatomer subunit gamma)
